Proline degradation in Desulfuromonas soudanensis WTL

Genome GCF_001278055.1 (Thermodesulfobacteriota); 2 of 2 orthologous groups present.

- AdhE, Succinate-semialdehyde dehydrogenase (COG1012; EC 1.2.1.16): DSOUD_RS02405 (WP_053549502.1, 542 aa), DSOUD_RS05320 (WP_053550026.1, 486 aa), DSOUD_RS10105 (WP_053550894.1, 498 aa)
  (1) succinate semialdehyde + NADP(+) + H2O = succinate + NADPH + 2 H(+). (2) succinate semialdehyde + NAD(+) + H2O = succinate + NADH + 2 H(+)
- PutA, Proline dehydrogenase (COG0506; EC 1.5.5.2): DSOUD_RS09850 (WP_053550847.1, 303 aa)
  L-proline + a quinone = (S)-1-pyrroline-5-carboxylate + a quinol + H(+)
